Path2Models BMID000000140792: Fatty acid elongation
Organism: Drosophila sechellia
31 reactions and 27 genes.
The model assigns no subsystems; reactions are grouped by the KEGG pathway of their KEGG reaction, so a group may be only a fragment of its pathway. Arrows are two-way because the pipeline did not curate directions.

1. hexadecanoyl-CoA:NADP+ trans-2-oxidoreductase (MNXR14765_i), EC 1.3.1.38, 1.3.1.8
   H(+) + (E)-hexadec-2-enoyl-CoA + NADPH <-> NADP(+) + palmitoyl-CoA  (intracellular)
   Genes: LOC6609062 or Acox57D-p or Acox57D-d or LOC6614674 or LOC6618942 or Acox3 or ACOX1 or Acadvl or Mcad
   KEGG R01278

2. trans-Tetradec-2-enoyl-CoA reductase (MNXR15513_i), EC 1.3.1.38, 1.3.1.8
   H(+) + NADPH + trans-tetradec-2-enoyl-CoA <-> myristoyl-CoA(4-) + NADP(+)  (intracellular)
   Genes: LOC6609062 or Acox57D-p or Acox57D-d or LOC6614674 or LOC6618942 or Acox3 or ACOX1 or Acadvl or Mcad
   KEGG R03989

3. trans-Dodec-2-enoyl-CoA reductase (MNXR15466_i), EC 1.3.1.38, 1.3.1.8
   H(+) + NADPH + trans-dodec-2-enoyl-CoA(4-) <-> lauroyl-CoA(4-) + NADP(+)  (intracellular)
   Genes: LOC6609062 or Acox57D-p or Acox57D-d or LOC6614674 or LOC6618942 or Acox3 or ACOX1 or Mcad
   KEGG R03856

4. Lauroyl-CoA:acetyl-CoA C-acyltransferase (MNXR347_i), EC 2.3.1.155, 2.3.1.16, 2.3.1.9
   CoA + 3-oxotetradecanoyl-CoA <-> acetyl-CoA(4-) + lauroyl-CoA(4-)  (intracellular)
   Genes: Mtpbeta or yip2
   KEGG R03858

5. myristoyl-CoA:acetylCoA C-myristoyltransferase (MNXR348_i), EC 2.3.1.155, 2.3.1.16, 2.3.1.9
   CoA + 3-oxopalmitoyl-CoA(4-) <-> acetyl-CoA(4-) + myristoyl-CoA(4-)  (intracellular)
   Genes: Mtpbeta or yip2
   KEGG R03991

6. Decanoyl-CoA:acetyl-CoA C-acyltransferase (MNXR346_i), EC 2.3.1.155, 2.3.1.16, 2.3.1.9
   CoA + 3-oxolauroyl-CoA <-> acetyl-CoA(4-) + decanoyl-CoA  (intracellular)
   Genes: Mtpbeta or yip2
   KEGG R04742

7. Octanoyl-CoA:acetyl-CoA C-acyltransferase (MNXR345_i), EC 2.3.1.155, 2.3.1.16, 2.3.1.9
   CoA + 3-oxodecanoyl-CoA <-> acetyl-CoA(4-) + octanoyl-CoA(4-)  (intracellular)
   Genes: Mtpbeta or yip2
   KEGG R03778

8. Hexanoyl-CoA:acetyl-CoA C-acyltransferase (MNXR344_i), EC 2.3.1.155, 2.3.1.16, 2.3.1.9
   CoA + 3-oxooctanoyl-CoA <-> acetyl-CoA(4-) + hexanoyl-CoA  (intracellular)
   Genes: Mtpbeta or yip2
   KEGG R04747

9. butanoyl-CoA:acetyl-CoA C-butanoyltransferase (MNXR343_i), EC 2.3.1.155, 2.3.1.16, 2.3.1.9
   CoA + 3-oxohexanoyl-CoA <-> acetyl-CoA(4-) + butanoyl-CoA  (intracellular)
   Genes: Mtpbeta or yip2 or Acat1 or Acat2
   KEGG R01177

10. Acyl-CoA:acetyl-CoA C-acyltransferase (MNXR55665_i), EC 2.3.1.16
   CoA + 3-oxo-fatty acyl-CoA <-> acetyl-CoA(4-) + acyl-CoA  (intracellular)
   Genes: Mtpbeta or yip2
   KEGG R00391

11. acyl-CoA:NADP+ 2-oxidoreductase (MNXR47439_i), EC 1.3.1.37, 1.3.1.38, 1.3.1.8, 1.3.1.93
   H(+) + trans-2,3-didehydroacyl-CoA + NADPH <-> acyl-CoA + NADP(+)  (intracellular)
   Genes: Sc2 or LOC6609062
   KEGG R00385, R00387

12. acyl-CoA:malonyl-CoA C-acyltransferase (decarboxylating) (MNXR61141_i), EC 2.3.1.199
   CoA + CO(2) + 3-oxo-fatty acyl-CoA <-> malonyl-CoA(5-) + acyl-CoA  (intracellular)
   Genes: Elo68alpha or Elo68beta
   KEGG R09419

13. trans-Dec-2-enoyl-CoA reductase (MNXR15771_i), EC 1.3.1.38, 1.3.1.8
   H(+) + trans-dec-2-enoyl-CoA + NADPH <-> decanoyl-CoA + NADP(+)  (intracellular)
   Genes: LOC6609062 or Acox57D-p or Acox57D-d or LOC6614674 or LOC6618942 or Acox3 or ACOX1 or Mcad
   KEGG R04753

14. trans-Oct-2-enoyl-CoA reductase (MNXR11079_i), EC 1.3.1.38, 1.3.1.8
   H(+) + NADPH + trans-oct-2-enoyl-CoA <-> octanoyl-CoA(4-) + NADP(+)  (intracellular)
   Genes: LOC6609062 or Acox57D-p or Acox57D-d or LOC6614674 or LOC6618942 or Acox3 or ACOX1 or Mcad
   KEGG R03776

15. trans-Hex-2-enoyl-CoA reductase (MNXR11078_i), EC 1.3.1.38, 1.3.1.8
   H(+) + NADPH + trans-hex-2-enoyl-CoA <-> NADP(+) + hexanoyl-CoA  (intracellular)
   Genes: LOC6609062 or LOC6618359 or Acox57D-p or Acox57D-d or LOC6614674 or LOC6618942 or Acox3 or ACOX1 or Mcad or LOC6619028
   KEGG R06985

16. (3R)-3-Hydroxyacyl-CoA:NADP+ oxidoreductase (MNXR48463_i), EC 1.1.1.330, 1.1.1.36
   H(+) + NADPH + 3-oxo-fatty acyl-CoA <-> NADP(+) + (R)-3-hydroxyacyl-CoA  (intracellular)
   Genes: spidey
   KEGG R01779

17. Palmitoyl-CoA hydrolase (MNXR1988_i), EC 3.1.2.2, 3.1.2.22
   H2O + palmitoyl-CoA <-> H(+) + palmitate + CoA  (intracellular)
   Genes: Ppt2 or Ppt1 or LOC6618357 or bgm or Acsl
   KEGG R01274

18. (S)-3-Hydroxyhexadecanoyl-CoA hydro-lyase (MNXR1871_i), EC 4.2.1.17, 4.2.1.74
   H2O + (E)-hexadec-2-enoyl-CoA <-> (S)-3-hydroxypalmitoyl-CoA  (intracellular)
   Genes: Mtpalpha or Echs1
   KEGG R04738

19. (S)-3-Hydroxyhexadecanoyl-CoA:NAD+ oxidoreductase (MNXR2906_i), EC 1.1.1.211, 1.1.1.35
   H(+) + NADH(2-) + 3-oxopalmitoyl-CoA(4-) <-> NAD(+) + (S)-3-hydroxypalmitoyl-CoA  (intracellular)
   Genes: Mtpalpha
   KEGG R04737

20. (S)-3-Hydroxytetradecanoyl-CoA:NAD+ oxidoreductase (MNXR2905_i), EC 1.1.1.211, 1.1.1.35
   H(+) + NADH(2-) + 3-oxotetradecanoyl-CoA <-> (S)-3-hydroxytetradecanoyl-CoA + NAD(+)  (intracellular)
   Genes: Mtpalpha
   KEGG R04739

21. (S)-3-Hydroxytetradecanoyl-CoA hydro-lyase (MNXR1870_i), EC 4.2.1.17, 4.2.1.74
   H2O + trans-tetradec-2-enoyl-CoA <-> (S)-3-hydroxytetradecanoyl-CoA  (intracellular)
   Genes: Mtpalpha or Echs1
   KEGG R04740

22. (S)-3-hydroxydodecanoyl-CoA:NAD+ oxidoreductase (MNXR2904_i), EC 1.1.1.211, 1.1.1.35
   H(+) + NADH(2-) + 3-oxolauroyl-CoA <-> (S)-3-hydroxylauroyl-CoA + NAD(+)  (intracellular)
   Genes: Mtpalpha
   KEGG R04741

23. (S)-3-Hydroxydodecanoyl-CoA hydro-lyase (MNXR1869_i), EC 4.2.1.17, 4.2.1.74
   H2O + trans-dodec-2-enoyl-CoA(4-) <-> (S)-3-hydroxylauroyl-CoA  (intracellular)
   Genes: Mtpalpha or Echs1
   KEGG R04170

24. (S)-hydroxydecanoyl-CoA:NAD+ oxidoreductase (MNXR2903_i), EC 1.1.1.211, 1.1.1.35
   H(+) + NADH(2-) + 3-oxodecanoyl-CoA <-> (S)-3-hydroxydecanoyl-CoA + NAD(+)  (intracellular)
   Genes: Mtpalpha
   KEGG R04743

25. (S)-Hydroxydecanoyl-CoA hydro-lyase (MNXR1868_i), EC 4.2.1.17, 4.2.1.74
   H2O + trans-dec-2-enoyl-CoA <-> (S)-3-hydroxydecanoyl-CoA  (intracellular)
   Genes: Mtpalpha or Echs1
   KEGG R04744

26. (S)-hydroxyoctanoyl-CoA:NAD+ oxidoreductase (MNXR2902_i), EC 1.1.1.211, 1.1.1.35
   H(+) + NADH(2-) + 3-oxooctanoyl-CoA <-> (S)-3-hydroxyoctanoyl-CoA + NAD(+)  (intracellular)
   Genes: Mtpalpha
   KEGG R04745

27. (S)-Hydroxyoctanoyl-CoA hydro-lyase (MNXR1867_i), EC 4.2.1.17, 4.2.1.74
   H2O + trans-oct-2-enoyl-CoA <-> (S)-3-hydroxyoctanoyl-CoA  (intracellular)
   Genes: Mtpalpha or Echs1
   KEGG R04746

28. (S)-hydroxyhexanoyl-CoA:NAD+ oxidoreductase (MNXR2901_i), EC 1.1.1.211, 1.1.1.35
   H(+) + NADH(2-) + 3-oxohexanoyl-CoA <-> (S)-3-hydroxyhexanoyl-CoA + NAD(+)  (intracellular)
   Genes: Mtpalpha
   KEGG R04748

29. (S)-Hydroxyhexanoyl-CoA hydro-lyase (MNXR1866_i), EC 4.2.1.-, 4.2.1.17, 4.2.1.74
   H2O + trans-hex-2-enoyl-CoA <-> (S)-3-hydroxyhexanoyl-CoA  (intracellular)
   Genes: Mtpalpha or Echs1
   KEGG R04749

30. (3S)-3-Hydroxyacyl-CoA:NAD+ oxidoreductase (MNXR48207_i), EC 1.1.1.211, 1.1.1.35
   H(+) + NADH(2-) + 3-oxo-fatty acyl-CoA <-> NAD(+) + (S)-3-hydroxyacyl-CoA  (intracellular)
   Genes: Mtpalpha
   KEGG R01778

31. (3S)-3-Hydroxyacyl-CoA hydro-lyase (MNXR48515_i), EC 4.2.1.134, 4.2.1.17, 4.2.1.74
   H2O + trans-2,3-didehydroacyl-CoA <-> (S)-3-hydroxyacyl-CoA  (intracellular)
   Genes: Hacd1 or Mtpalpha or Echs1
   KEGG R02685

Genes: Ppt2, Ppt1, LOC6618357, bgm, Acsl, LOC6609062, Acox57D-p, Acox57D-d, LOC6614674, LOC6618942, Acox3, ACOX1, Acadvl, Mcad, Mtpalpha, Echs1, Mtpbeta, yip2, LOC6618359, LOC6619028, Acat1, Acat2, spidey, Sc2, Hacd1, Elo68alpha, Elo68beta